MapMan bin: Lipid metabolism > glycerolipid biosynthesis > phosphatidylethanolamine > mitochondrial phosphatidylserine decarboxylation pathway
Species: Coffea canephora
Database: MapMan bin assignment (PLAZA 5.0)
Identifier: 5.2.4.3
Parent bin: Lipid metabolism > glycerolipid biosynthesis > phosphatidylethanolamine
Child terms with annotated genes: Lipid metabolism > glycerolipid biosynthesis > phosphatidylethanolamine > mitochondrial phosphatidylserine decarboxylation pathway > phosphatidylserine-transfer-dependent route (2); Lipid metabolism > glycerolipid biosynthesis > phosphatidylethanolamine > mitochondrial phosphatidylserine decarboxylation pathway > membrane juxtaposition-dependent route (4); Lipid metabolism > glycerolipid biosynthesis > phosphatidylethanolamine > mitochondrial phosphatidylserine decarboxylation pathway > phosphatidylserine decarboxylase (1)

Lipid metabolism > glycerolipid biosynthesis > phosphatidylethanolamine > mitochondrial phosphatidylserine decarboxylation pathway > phosphatidylserine-transfer-dependent route (2):
Cc01_g01980, Cc08_g11030

Lipid metabolism > glycerolipid biosynthesis > phosphatidylethanolamine > mitochondrial phosphatidylserine decarboxylation pathway > membrane juxtaposition-dependent route (4):
- Cc01_g07180
- Cc07_g15680
- Cc10_g09660
- Cc07_g15670

Lipid metabolism > glycerolipid biosynthesis > phosphatidylethanolamine > mitochondrial phosphatidylserine decarboxylation pathway > phosphatidylserine decarboxylase (1):
Cc08_g12250
